MapMan bin: Protein homeostasis > ubiquitin-proteasome system > ubiquitin-fold protein conjugation > Cullin-based ubiquitylation complexes > SKP1-CUL1-FBX (SCF) E3 ubiquitin ligase complexes > target protein binding component SKP1/ASK1
Species: Marchantia polymorpha
Database: MapMan bin assignment (MapMan store resource 538)
Identifier: 19.2.2.8.1.2
Parent bin: Protein homeostasis > ubiquitin-proteasome system > ubiquitin-fold protein conjugation > Cullin-based ubiquitylation complexes > SKP1-CUL1-FBX (SCF) E3 ubiquitin ligase complexes

Genes assigned to this bin (2):
- mapoly0006s0066
- mapoly0007s0013
